A KEGG organism pathway
Organism: Paraburkholderia phytofirmans PsJN (Prokaryotes > Bacteria > Betaproteobacteria > Paraburkholderia)
The steps and any description are KEGG's general ones. This genome's genes are matched to them by orthology.

[Reaction sequence 1 (genes listed for only part of it)]
1) 5-Phospho-alpha-D-ribose 1-diphosphate <=> 1-(5-Phospho-D-ribosyl)-ATP. 1-(5-Phospho-D-ribosyl)-ATP + Diphosphate <=> ATP + 5-Phospho-alpha-D-ribose 1-diphosphate (R01071, EC 2.4.2.17). Catalysed by ATP phosphoribosyltransferase: Bphyt_3561; ATP phosphoribosyltransferase regulatory subunit: Bphyt_2531.
2) 1-(5-Phospho-D-ribosyl)-ATP => Phosphoribosyl-AMP. 1-(5-Phospho-D-ribosyl)-ATP + H2O <=> Phosphoribosyl-AMP + Diphosphate (R04035, EC 3.6.1.31). Catalysed by phosphoribosyl-ATP pyrophosphohydrolase: Bphyt_3552.
3) Phosphoribosyl-AMP => 5-(5-Phospho-D-ribosylaminoformimino)-1-(5-phosphoribosyl)-imidazole-4-carboxamide. Phosphoribosyl-AMP + H2O <=> 5-(5-Phospho-D-ribosylaminoformimino)-1-(5-phosphoribosyl)-imidazole-4-carboxamide (R04037, EC 3.5.4.19). Catalysed by phosphoribosyl-AMP cyclohydrolase: Bphyt_3553.
4) 5-(5-Phospho-D-ribosylaminoformimino)-1-(5-phosphoribosyl)-imidazole-4-carboxamide <=> N-(5'-Phospho-D-1'-ribulosylformimino)-5-amino-1-(5''-phospho-D-ribosyl)-4-imidazolecarboxamide (R04640, EC 5.3.1.16). Catalysed by phosphoribosylformimino-5-aminoimidazole carboxamide ribotide isomerase: Bphyt_3555.
5) N-(5'-Phospho-D-1'-ribulosylformimino)-5-amino-1-(5''-phospho-D-ribosyl)-4-imidazolecarboxamide => D-erythro-1-(Imidazol-4-yl)glycerol 3-phosphate. N-(5'-Phospho-D-1'-ribulosylformimino)-5-amino-1-(5''-phospho-D-ribosyl)-4-imidazolecarboxamide + L-Glutamine <=> D-erythro-1-(Imidazol-4-yl)glycerol 3-phosphate + 1-(5'-Phosphoribosyl)-5-amino-4-imidazolecarboxamide + L-Glutamate (R04558, EC 4.3.2.10). Catalysed by imidazole glycerol-phosphate synthase subunit HisF: Bphyt_3554; imidazole glycerol-phosphate synthase subunit HisH: Bphyt_3556.
6) D-erythro-1-(Imidazol-4-yl)glycerol 3-phosphate => 3-(Imidazol-4-yl)-2-oxopropyl phosphate. D-erythro-1-(Imidazol-4-yl)glycerol 3-phosphate <=> 3-(Imidazol-4-yl)-2-oxopropyl phosphate + H2O (R03457, EC 4.2.1.19). Catalysed by imidazoleglycerol-phosphate dehydratase: Bphyt_3558.
7) 3-(Imidazol-4-yl)-2-oxopropyl phosphate <=> L-Histidinol phosphate. L-Histidinol phosphate + 2-Oxoglutarate <=> 3-(Imidazol-4-yl)-2-oxopropyl phosphate + L-Glutamate (R03243, EC 2.6.1.9). Catalysed by histidinol-phosphate aminotransferase: Bphyt_0582, Bphyt_3005, Bphyt_3559.
8) L-Histidinol phosphate => L-Histidinol. Reaction R03013. No gene is listed for this step.
9) L-Histidinol => L-Histidinal. L-Histidinol + NAD+ <=> L-Histidinal + NADH + H+ (R03012, EC 1.1.1.23). Catalysed by histidinol dehydrogenase: Bphyt_3560.
10) L-Histidinal => L-Histidine. L-Histidinal + H2O + NAD+ <=> L-Histidine + NADH + H+ (R01163, EC 1.1.1.23). Catalysed by histidinol dehydrogenase: Bphyt_3560.

[Reaction sequence 2]
1) L-Histidine => Urocanate. L-Histidine <=> Urocanate + Ammonia (R01168, EC 4.3.1.3). Catalysed by histidine ammonia-lyase: Bphyt_1530, Bphyt_3058, Bphyt_4838.
2) Urocanate => 4-Imidazolone-5-propanoate. 4-Imidazolone-5-propanoate <=> Urocanate + H2O (R02914, EC 4.2.1.49). Catalysed by urocanate hydratase: Bphyt_1532.
3) 4-Imidazolone-5-propanoate => N-Formimino-L-glutamate. 4-Imidazolone-5-propanoate + H2O <=> N-Formimino-L-glutamate (R02288, EC 3.5.2.7). Catalysed by imidazolonepropionase: Bphyt_1534.
4) N-Formimino-L-glutamate => N-Formyl-L-glutamate. N-Formimino-L-glutamate + H2O <=> N-Formyl-L-glutamate + Ammonia (R02286, EC 3.5.3.13). Catalysed by formimidoylglutamate deiminase: Bphyt_1535.
5) N-Formyl-L-glutamate => L-Glutamate. N-Formyl-L-glutamate + H2O <=> Formate + L-Glutamate (R00525, EC 3.5.1.68). Catalysed by N-formylglutamate deformylase: Bphyt_1536.
* Alternative to steps 4-5: N-Formimino-L-glutamate => L-Glutamate. N-Formimino-L-glutamate + H2O <=> L-Glutamate + Formamide (R02285, EC 3.5.3.8). Catalysed by formiminoglutamase: Bphyt_4413.

[Further reactions]
* L-Histidine => Hercynine. L-Histidine + 3 S-Adenosyl-L-methionine + H+ <=> Hercynine + 3 S-Adenosyl-L-homocysteine (R01169, EC 2.1.1.44). Catalysed by L-histidine Nalpha-methyltransferase: Bphyt_7042.
* Imidazole-4-acetaldehyde => Imidazole-4-acetate. Imidazole-4-acetaldehyde + NAD+ + H2O <=> Imidazole-4-acetate + NADH + H+ (R04065, EC 1.2.1.3). Catalysed by aldehyde dehydrogenase (NAD+): Bphyt_1095, Bphyt_1517, Bphyt_5195, Bphyt_5518, Bphyt_6025, Bphyt_6154, Bphyt_7193.

[Compounds on the reference map, across all species]
L-Glutamate; 2-Oxoglutarate; L-Aspartate; 5-Phospho-alpha-D-ribose 1-diphosphate; L-Histidine; Carnosine; Histamine; N-Formimino-L-glutamate; Urocanate; L-Histidinol; N-Formyl-L-aspartate; N-Formyl-L-glutamate; L-Histidinol phosphate; N(pi)-Methyl-L-histidine; beta-Alanyl-N(pi)-methyl-L-histidine; 3-(Imidazol-4-yl)-2-oxopropyl phosphate; L-Histidinal; 1-(5-Phospho-D-ribosyl)-ATP; Phosphoribosyl-AMP; Imidazole-4-acetate; Imidazol-5-yl-pyruvate; N-Formimino-L-aspartate; 4-Imidazolone-5-propanoate; 1-(5-Phosphoribosyl)imidazole-4-acetate; D-erythro-1-(Imidazol-4-yl)glycerol 3-phosphate; 1-(5'-Phosphoribosyl)-5-amino-4-imidazolecarboxamide; 5-(5-Phospho-D-ribosylaminoformimino)-1-(5-phosphoribosyl)-imidazole-4-carboxamide; N-(5'-Phospho-D-1'-ribulosylformimino)-5-amino-1-(5''-phospho-D-ribosyl)-4-imidazolecarboxamide; N-Methylhistamine; Imidazole-4-acetaldehyde; (1-Ribosylimidazole)-4-acetate; 4-Imidazolone-5-acetate; 4-(beta-Acetylaminoethyl)imidazole; Hydantoin-5-propionate; Imidazole lactate; Ergothioneine; Thiourocanic acid; 4-Oxoglutaramate; Hercynine; Methylimidazole acetaldehyde; Methylimidazoleacetic acid; N-Carbamyl-L-glutamate; Isoglutamine; Formylisoglutamine; Dihydrourocanate; S-(Hercyn-2-yl)-L-cysteine S-oxide; gamma-L-Glutamyl-S-(hercyn-2-yl)-L-cysteine S-oxide

The pathway described above: Histidine metabolism - Paraburkholderia phytofirmans PsJN
KEGG pathway bpy00340
Class: Metabolism > Amino acid metabolism

[Modules complete in this genome]
* Histidine biosynthesis, PRPP => histidine (M00026)
* Histidine degradation, histidine => N-formiminoglutamate => glutamate (M00045)

[Related pathways]
* Pentose phosphate pathway; Purine metabolism; Alanine, aspartate and glutamate metabolism
